N-acetylneuraminate metabolism in Nonomuraea fuscirosea

Class: Amino-sugar metabolism. Proteins placed by automatic annotation (unreviewed entries).

Member: N-acylneuraminate cytidylyltransferase (EC 2.7.7.43). Genes: B0I32_11372 (A0A2T0MTU6)
  an N-acylneuraminate + CTP = a CMP-N-acyl-beta-neuraminate + diphosphate [RHEA:11344]
